Phenylalanine metabolism - Thalassobaculum sp. OXR-137
KEGG pathway thar00360
Organism: Thalassobaculum sp. OXR-137 (Prokaryotes > Bacteria > Alphaproteobacteria > Thalassobaculum)
Genes are placed on KEGG's reference pathway by orthology. The organism may not use every step.
Class: Metabolism > Amino acid metabolism

Reactions
* trans-3-Hydroxycinnamate => trans-2,3-Dihydroxycinnamate. trans-3-Hydroxycinnamate + Oxygen + NADH + H+ <=> trans-2,3-Dihydroxycinnamate + H2O + NAD+ (R06787, EC 1.14.13.127). Catalysed by 3-(3-hydroxy-phenyl)propionate hydroxylase: T8K17_15025.
* 2-(1,2-Epoxy-1,2-dihydrophenyl)acetyl-CoA <=> 2-Oxepin-2(3H)-ylideneacetyl-CoA (R09837, EC 5.3.3.18). Catalysed by 2-(1,2-epoxy-1,2-dihydrophenyl)acetyl-CoA isomerase: T8K17_03895, T8K17_19545.
* 3-Oxo-5,6-dehydrosuberyl-CoA => 5-Carboxy-2-pentenoyl-CoA. 3-Oxo-5,6-dehydrosuberyl-CoA + CoA <=> 5-Carboxy-2-pentenoyl-CoA + Acetyl-CoA (R09839, EC 2.3.1.223). Catalysed by 2-(1,2-epoxy-1,2-dihydrophenyl)acetyl-CoA isomerase: T8K17_03895, T8K17_19545.
* 5-Carboxy-2-pentenoyl-CoA => (3S)-3-Hydroxyadipyl-CoA. 5-Carboxy-2-pentenoyl-CoA + H2O <=> (3S)-3-Hydroxyadipyl-CoA (R06942, EC 4.2.1.17). Catalysed by enoyl-CoA hydratase: T8K17_04230.
* (3S)-3-Hydroxyadipyl-CoA => 3-Oxoadipyl-CoA. (3S)-3-Hydroxyadipyl-CoA + NAD+ <=> 3-Oxoadipyl-CoA + NADH + H+ (R06941, EC 1.1.1.157). Catalysed by 3-hydroxybutyryl-CoA dehydrogenase: T8K17_06175, T8K17_17445, T8K17_23665, T8K17_25035.
* 3-(3-Hydroxyphenyl)propanoic acid => 3-(2,3-Dihydroxyphenyl)propanoate. 3-(3-Hydroxyphenyl)propanoic acid + Oxygen + NADH + H+ <=> 3-(2,3-Dihydroxyphenyl)propanoate + H2O + NAD+ (R06786, EC 1.14.13.127). Catalysed by 3-(3-hydroxy-phenyl)propionate hydroxylase: T8K17_15025.
* Phenylacetyl-CoA => Phenylacetic acid. Phenylacetyl-CoA + H2O <=> Phenylacetic acid + CoA (R09840, EC 3.1.2.-). Catalysed by acyl-CoA thioesterase: paaI (T8K17_16105).
* Phenyllactate <=> Phenylpyruvate. Phenyllactate + NAD+ <=> Phenylpyruvate + NADH + H+ (R01370, EC 1.1.1.237). Catalysed by hydroxycarboxylate dehydrogenase B: T8K17_02885, T8K17_19110.
* Phenylpyruvate <=> L-Phenylalanine. L-Phenylalanine + 2-Oxoglutarate <=> Phenylpyruvate + L-Glutamate (R00694, EC 2.6.1.1, 2.6.1.9). Catalysed by aspartate aminotransferase: T8K17_11640; histidinol-phosphate aminotransferase: hisC (T8K17_01980), hisC (T8K17_04475).
* Phenylpyruvate => 2-Hydroxyphenylacetate. Phenylpyruvate + Oxygen <=> 2-Hydroxyphenylacetate + CO2 (R01372, EC 1.13.11.27). Catalysed by 4-hydroxyphenylpyruvate dioxygenase: hppD (T8K17_00950).
* D-Phenylalanine <=> Phenylpyruvate. D-Phenylalanine + 2-Oxoglutarate <=> Phenylpyruvate + D-Glutamate (R01582, EC 2.6.1.21). Catalysed by D-alanine transaminase: dat (T8K17_18295).
* 2-Phenylacetamide => Phenylacetic acid. 2-Phenylacetamide + H2O <=> Phenylacetic acid + Ammonia (R02540, EC 3.5.1.4). Catalysed by amidase: T8K17_05795, T8K17_16770, T8K17_17055, T8K17_19260, T8K17_22485.
* L-Phenylalanine => 2-Phenylacetamide. L-Phenylalanine + Oxygen <=> 2-Phenylacetamide + CO2 (R00698, EC 1.11.1.21). Catalysed by catalase-peroxidase: katG (T8K17_22380).
* L-Phenylalanine => Phenethylamine. L-Phenylalanine <=> Phenethylamine + CO2 (R00699, EC 4.1.1.28). Catalysed by aromatic-L-amino-acid/L-tryptophan decarboxylase: T8K17_17270.
* L-Phenylalanine => L-Tyrosine. Tetrahydrobiopterin + L-Phenylalanine + Oxygen <=> Dihydrobiopterin + L-Tyrosine + H2O (R01795, EC 1.14.16.1). Catalysed by phenylalanine-4-hydroxylase: phhA (T8K17_14455).
* Phenyllactate <=> Phenylpyruvate. Phenyllactate + NADP+ <=> Phenylpyruvate + NADPH + H+ (R01371, EC 1.1.1.237). Catalysed by hydroxycarboxylate dehydrogenase B: T8K17_02885, T8K17_19110.

Compounds on the reference map, across all species
Pyruvate; Acetyl-CoA; Succinate; L-Phenylalanine; L-Tyrosine; Acetaldehyde; Succinyl-CoA; Fumarate; Phenylpyruvate; trans-Cinnamate; Benzoyl-CoA; Phenylacetyl-CoA; 2-Hydroxy-2,4-pentadienoate; Phenylacetaldehyde; 4-Hydroxyphenylacetate; 3-(2-Hydroxyphenyl)propanoate; trans-2-Hydroxycinnamate; alpha-Oxo-benzeneacetic acid; 3-Oxoadipyl-CoA; D-Phenylalanine; 2-Phenylacetamide; 2-Hydroxy-3-phenylpropenoate; N-Acetyl-L-phenylalanine; 4-Hydroxy-2-oxopentanoate; 3-(2,3-Dihydroxyphenyl)propanoate; Phenylacetylglutamine; 2-Hydroxy-6-oxonona-2,4-diene-1,9-dioate; Phenethylamine; 3-Hydroxyphenylacetate; Phenylacetylglycine; Phenyllactate; Phenylpropanoate; 2-Hydroxyphenylacetate; Phenylethyl alcohol; 2,6-Dihydroxyphenylacetate; Phenylacetic acid; 3-(3-Hydroxyphenyl)propanoic acid; cis-3-(Carboxy-ethyl)-3,5-cyclo-hexadiene-1,2-diol; trans-3-Hydroxycinnamate; cis-3-(3-Carboxyethenyl)-3,5-cyclohexadiene-1,2-diol; trans-2,3-Dihydroxycinnamate; 2-Hydroxy-6-ketononatrienedioate; 5-Carboxy-2-pentenoyl-CoA; (3S)-3-Hydroxyadipyl-CoA; Phenylglyoxylyl-CoA; 3-Oxo-5,6-dehydrosuberyl-CoA; 3-Oxo-5,6-dehydrosuberyl-CoA semialdehyde; 2-Oxepin-2(3H)-ylideneacetyl-CoA; 2-(1,2-Epoxy-1,2-dihydrophenyl)acetyl-CoA; Polyporic acid; Ascocorynin

Related pathways
* Glycolysis / Gluconeogenesis; Citrate cycle (TCA cycle); Tyrosine metabolism; Benzoate degradation; Phenylalanine, tyrosine and tryptophan biosynthesis; Styrene degradation
